Organism: Flavilitoribacter nigricans DSM 23189 = NBRC 102662. Proteins placed by automatic annotation (unreviewed entries).

Sub-pathway: 2,5-dioxopentanoate from D-glucarate
Step 2 of 2: 5-dehydro-4-deoxyglucarate dehydratase (EC 4.2.1.41). Genes: kdgD (CRP01_17380, A0A2D0NA79)
  5-dehydro-4-deoxy-D-glucarate + H(+) = 2,5-dioxopentanoate + CO2 + H2O [RHEA:24608]

Pathway: D-glucarate degradation (carbohydrate acid metabolism) in Flavilitoribacter nigricans DSM 23189 = NBRC 102662.
